One subsystem of Lachancea_fermentati (Yeast-Species-GEMs, models), a genome-scale metabolic model of Lachancea fermentati: 8 reactions and 2 genes.

1. phosphatidylinositol 3-kinase (1-16:0, 2-16:1), vacuolar membrane, EC 2.7.1.137, 2.7.11.1
   1-phosphatidyl-1D-myo-inositol (1-16:0, 2-16:1) + ATP => H+ + ADP + 1-phosphatidyl-1D-myo-inositol 3-phosphate (1-16:0, 2-16:1)  (vacuolar membrane)
   Genes: A0A1G4MIP2_LACFM and A0A1G4MJR0_LACFM

2. phosphatidylinositol 3-kinase (1-16:1, 2-16:1), vacuolar membrane, EC 2.7.1.137, 2.7.11.1
   ATP + 1-phosphatidyl-1D-myo-inositol (1-16:1, 2-16:1) => H+ + ADP + 1-phosphatidyl-1D-myo-inositol 3-phosphate (1-16:1, 2-16:1)  (vacuolar membrane)
   Genes: A0A1G4MIP2_LACFM and A0A1G4MJR0_LACFM

3. phosphatidylinositol 3-kinase (1-18:0, 2-16:1), vacuolar membrane, EC 2.7.1.137, 2.7.11.1
   ATP + 1-phosphatidyl-1D-myo-inositol (1-18:0, 2-16:1) => H+ + ADP + 1-phosphatidyl-1D-myo-inositol 3-phosphate (1-18:0, 2-16:1)  (vacuolar membrane)
   Genes: A0A1G4MIP2_LACFM and A0A1G4MJR0_LACFM

4. phosphatidylinositol 3-kinase (1-18:1, 2-16:1), vacuolar membrane, EC 2.7.1.137, 2.7.11.1
   ATP + 1-phosphatidyl-1D-myo-inositol (1-18:1, 2-16:1) => H+ + ADP + 1-phosphatidyl-1D-myo-inositol 3-phosphate (1-18:1, 2-16:1)  (vacuolar membrane)
   Genes: A0A1G4MIP2_LACFM and A0A1G4MJR0_LACFM

5. phosphatidylinositol 3-kinase (1-16:0, 2-18:1), vacuolar membrane, EC 2.7.1.137, 2.7.11.1
   ATP + 1-phosphatidyl-1D-myo-inositol (1-16:0, 2-18:1) => H+ + ADP + 1-phosphatidyl-1D-myo-inositol 3-phosphate (1-16:0, 2-18:1)  (vacuolar membrane)
   Genes: A0A1G4MIP2_LACFM and A0A1G4MJR0_LACFM

6. phosphatidylinositol 3-kinase (1-16:1, 2-18:1), vacuolar membrane, EC 2.7.1.137, 2.7.11.1
   ATP + 1-phosphatidyl-1D-myo-inositol (1-16:1, 2-18:1) => H+ + ADP + 1-phosphatidyl-1D-myo-inositol 3-phosphate (1-16:1, 2-18:1)  (vacuolar membrane)
   Genes: A0A1G4MIP2_LACFM and A0A1G4MJR0_LACFM

7. phosphatidylinositol 3-kinase (1-18:0, 2-18:1), vacuolar membrane, EC 2.7.1.137, 2.7.11.1
   ATP + 1-phosphatidyl-1D-myo-inositol (1-18:0, 2-18:1) => H+ + ADP + 1-phosphatidyl-1D-myo-inositol 3-phosphate (1-18:0, 2-18:1)  (vacuolar membrane)
   Genes: A0A1G4MIP2_LACFM and A0A1G4MJR0_LACFM

8. phosphatidylinositol 3-kinase (1-18:1, 2-18:1), vacuolar membrane, EC 2.7.1.137, 2.7.11.1
   ATP + 1-phosphatidyl-1D-myo-inositol (1-18:1, 2-18:1) => H+ + ADP + 1-phosphatidyl-1D-myo-inositol 3-phosphate (1-18:1, 2-18:1)  (vacuolar membrane)
   Genes: A0A1G4MIP2_LACFM and A0A1G4MJR0_LACFM

Subsystem: Autophagy - other